Organism: Homo sapiens

Components:
DDTL (Putative D-dopachrome decarboxylase-like protein, UniProt A6NHG4)
NFU1 (NFU1 iron-sulfur cluster scaffold homolog, mitochondrial, UniProt Q9UMS0)
DUSP10 (Dual specificity protein phosphatase 10, UniProt Q9Y6W6)

hu.MAP: huMAP3_12087.1
Evidence: machine learning method evidence used in automatic assertion (ECO:0008004)

Complex: Predicted complex DDTL-DUSP10-NFU1
Complex Portal accession: CPX-14630